Organism: Acetobacter fabarum. Proteins placed by automatic annotation (unreviewed entries).

Member: tRNA (guanine(46)-N(7))-methyltransferase (EC 2.1.1.33). Genes: trmB (B8X00_06765, A0A269XYA0)
  guanosine(46) in tRNA + S-adenosyl-L-methionine = N(7)-methylguanosine(46) in tRNA + S-adenosyl-L-homocysteine [RHEA:42708]

Pathway: N(7)-methylguanine-tRNA biosynthesis (trna modification) in Acetobacter fabarum.
